Murein Biosynthesis in Cellulomonas iranensis NBRC 101100 JCM 18110
Subsystem of EMBL GEMs Cellulomonas iranensis NBRC 101100 JCM 18110, a genome-scale metabolic model of Cellulomonas iranensis NBRC 101100 JCM 18110. It holds 13 reactions and 7 genes.
The model file names no subsystems; reactions are grouped by the subsystem or pathway that their identifiers have in BiGG, VMH, KEGG or MetaCyc, so a group may be only a fragment of its pathway.

1. N-Acetylneuraminate pyruvate-lyase, EC 2.5.1.56
   N-Acetyl-D-mannosamine + H2O + Phosphoenolpyruvate -> N-Acetylneuraminate + Phosphate  (cytosol)
   Genes: WP_070319463.1

2. Murein D,D-carboxypeptidase (murein5p3p) (periplasm), EC 3.4.16.4
   H2O + Two linked disacharide pentapeptide and tripeptide murein units (uncrosslinked, middle of chain) -> D-Alanine + Two linked disacharide tetrapeptide and tripeptide murein units (uncrosslinked, middle of chain)  (periplasm)
   Genes: WP_070320921.1

3. Murein L,D-carboxypeptidase (murein4p3p) (periplasm), EC 3.4.17.13
   H2O + Two linked disacharide tetrapeptide and tripeptide murein units (uncrosslinked, middle of chain) -> D-Alanine + Two linked disacharide tripeptide murein units (uncrosslinked, middle of chain)  (periplasm)

4. Murein polymerizing transglycosylase
   2 Undecaprenyl-diphospho-N-acetylmuramoyl-(N-acetylglucosamine)-L-ala-D-glu-meso-2,6-diaminopimeloyl-D-ala-D-ala [cytosol] -> 2 H+ [cytosol] + 2 Undecaprenyl diphosphate [cytosol] + Two linked disacharide pentapeptide murein units (uncrosslinked, middle of chain) [periplasm]
   Genes: WP_070319023.1 or WP_070319510.1 or WP_082739963.1 or (WP_070319510.1 and WP_082739860.1)

5. Murein crosslinking transpeptidase 1A:(A2pm->D-ala) (periplasm)
   Two linked disacharide pentapeptide murein units (uncrosslinked, middle of chain) -> D-Alanine + Two disacharide linked murein units, pentapeptide crosslinked tetrapeptide (A2pm->D-ala) (middle of chain)  (periplasm)
   Genes: WP_070319510.1 or WP_070320081.1

6. Murein D,D-carboxypeptidase (murein5px4p) (periplasm), EC 3.4.16.4
   H2O + Two disacharide linked murein units, pentapeptide crosslinked tetrapeptide (A2pm->D-ala) (middle of chain) -> D-Alanine + Two disacharide linked murein units, tetrapeptide corsslinked tetrapeptide (A2pm->D-ala) (middle of chain)  (periplasm)
   Genes: WP_070320921.1

7. Murein crosslinking transpeptidase 1B:(A2pm->A2pm) (periplasm)
   Two linked disacharide pentapeptide murein units (uncrosslinked, middle of chain) -> D-Alanyl-D-alanine + Two disacharide linked murein units, pentapeptide corsslinked tripeptide (A2pm->A2pm) (middle of chain)  (periplasm)
   Genes: WP_070319510.1 or WP_070320081.1

8. Murein D,D-carboxypeptidase (murein5p5p) (periplasm), EC 3.4.16.4
   H2O + Two linked disacharide pentapeptide murein units (uncrosslinked, middle of chain) -> D-Alanine + Two linked disacharide pentapeptide and tetrapeptide murein units (uncrosslinked, middle of chain)  (periplasm)
   Genes: WP_070320921.1

9. Murein D,D-carboxypeptidase (murein5p4p) (periplasm), EC 3.4.16.4
   H2O + Two linked disacharide pentapeptide and tetrapeptide murein units (uncrosslinked, middle of chain) -> D-Alanine + Two linked disacharide tetrapeptide murein units (uncrosslinked, middle of chain)  (periplasm)
   Genes: WP_070320921.1

10. Murein L,D-carboxypeptidase (murein4p4p) (periplasm), EC 3.4.17.13
   H2O + Two linked disacharide tetrapeptide murein units (uncrosslinked, middle of chain) -> D-Alanine + Two linked disacharide tetrapeptide and tripeptide murein units (uncrosslinked, middle of chain)  (periplasm)

11. Murein polymerizing transglycosylase 2 (three linked units)
   Undecaprenyl-diphospho-N-acetylmuramoyl-(N-acetylglucosamine)-L-ala-D-glu-meso-2,6-diaminopimeloyl-D-ala-D-ala [cytosol] + Two linked disacharide pentapeptide murein units (uncrosslinked, middle of chain) [periplasm] -> H+ [cytosol] + Undecaprenyl diphosphate [cytosol] + Three linked disacharide pentapeptide murein units (uncrosslinked, middle of chain) [periplasm]
   Genes: WP_070319510.1 or (WP_070319510.1 and WP_082739860.1)

12. Murein crosslinking transpeptidase 1A:(A2pm->D-ala) (periplasm)
   Three linked disacharide pentapeptide murein units (uncrosslinked, middle of chain) -> 2 D-Alanine + Three disacharide linked murein units (pentapeptide crosslinked tetrapeptide (A2pm->D-ala) tetrapeptide corsslinked tetrapeptide (A2pm->D-ala)) (middle of chain)  (periplasm)
   Genes: WP_070319510.1 or WP_070320081.1

13. Murein D,D-carboxypeptidase (murein5px4px4p) (periplasm), EC 3.4.16.4
   H2O + Three disacharide linked murein units (pentapeptide crosslinked tetrapeptide (A2pm->D-ala) tetrapeptide corsslinked tetrapeptide (A2pm->D-ala)) (middle of chain) -> D-Alanine + Three disacharide linked murein units (tetrapeptide crosslinked tetrapeptide (A2pm->D-ala) & tetrapeptide corsslinked tetrapeptide (A2pm->D-ala)) (middle of chain)  (periplasm)
   Genes: WP_070320921.1

Genes: WP_070319463.1, WP_070319510.1, WP_070320081.1, WP_070320921.1, WP_070319023.1, WP_082739963.1, WP_082739860.1